# Arginine biosynthesis - Nitrobacter sp. CN101
KEGG pathway nitr00220
Organism: Nitrobacter sp. CN101
Derived from the reference map by orthology, which does not show that the pathway is active here.
Only part of this genome's gene assignments is listed here.
Class: Metabolism > Amino acid metabolism

## Reactions
N-Acetyl-L-glutamate => N-Acetyl-L-glutamate 5-phosphate. ATP + N-Acetyl-L-glutamate <=> ADP + N-Acetyl-L-glutamate 5-phosphate (R02649, EC 2.7.2.8). Catalysed by acetylglutamate kinase: argB (NvuCN101_42560).
N-Acetyl-L-glutamate 5-phosphate => N-Acetyl-L-glutamate 5-semialdehyde. N-Acetyl-L-glutamate 5-semialdehyde + Orthophosphate + NADP+ <=> N-Acetyl-L-glutamate 5-phosphate + NADPH + H+ (R03443, EC 1.2.1.38). Catalysed by N-acetyl-gamma-glutamyl-phosphate reductase: argC (NvuCN101_30190).
